AGORA2 Streptococcus lutetiensis ERR2230054: Tryptophan metabolism
Organism: Streptococcus lutetiensis ERR2230054
8 reactions and 7 genes.

reaction | equation | compartment | EC | gene rule | PMID
ANS: anthranilate synthase | chorismate + L-glutamine -> anthranilate + L-glutamate + H+ + Pyruvate | cytosol | 4.1.3.27 | unknown gene and ERR2230054.contigs.RAST.CDS.852 | -
ANPRT: anthranilate phosphoribosyltransferase | anthranilate + 5-Phospho-alpha-D-ribose 1-diphosphate -> Diphosphate + N-(5-Phospho-D-ribosyl)anthranilate | cytosol | 2.4.2.18 | - | -
PRAI: phosphoribosylanthranilate isomerase | N-(5-Phospho-D-ribosyl)anthranilate <-> 1-(2-Carboxyphenylamino)-1-deoxy-D-ribulose 5-phosphate | cytosol | 5.3.1.24 | ERR2230054.contigs.RAST.CDS.1576 | -
IGPS: indole-3-glycerol-phosphate synthase | 1-(2-Carboxyphenylamino)-1-deoxy-D-ribulose 5-phosphate + H+ -> C-(3-Indolyl)-glycerol 3-phosphate + CO2 + H2O | cytosol | 4.1.1.48 | ERR2230054.contigs.RAST.CDS.1575 | -
TRPS1: tryptophan synthase (indoleglycerol phosphate) | C-(3-Indolyl)-glycerol 3-phosphate + L-serine -> Glyceraldehyde 3-phosphate + H2O + L-tryptophan | cytosol | 4.2.1.20 | (ERR2230054.contigs.RAST.CDS.853 or ERR2230054.contigs.RAST.CDS.1577) and (ERR2230054.contigs.RAST.CDS.1578 or ERR2230054.contigs.RAST.CDS.1579) | -
TRPS3r: (1S,2R)-1-C-(indol-3-yl)glycerol 3-phosphate | C-(3-Indolyl)-glycerol 3-phosphate <-> Glyceraldehyde 3-phosphate + Indole | cytosol | 4.2.1.20 | (ERR2230054.contigs.RAST.CDS.1577 or ERR2230054.contigs.RAST.CDS.853) and (ERR2230054.contigs.RAST.CDS.1579 or ERR2230054.contigs.RAST.CDS.1578) | -
TRPS2: tryptophan synthase (indole) | Indole + L-serine -> H2O + L-tryptophan | cytosol | 4.2.1.122, 4.2.1.20 | (ERR2230054.contigs.RAST.CDS.1577 or ERR2230054.contigs.RAST.CDS.853) and (ERR2230054.contigs.RAST.CDS.1579 or ERR2230054.contigs.RAST.CDS.1578) | -
ANS2: anthranilate synthase 2 | chorismate + Ammonium -> anthranilate + H2O + H+ + Pyruvate | cytosol | 4.1.3.27 | unknown gene and ERR2230054.contigs.RAST.CDS.852 | -

Genes: ERR2230054.contigs.RAST.CDS.852, ERR2230054.contigs.RAST.CDS.1575, ERR2230054.contigs.RAST.CDS.1576, ERR2230054.contigs.RAST.CDS.853, ERR2230054.contigs.RAST.CDS.1577, ERR2230054.contigs.RAST.CDS.1578, ERR2230054.contigs.RAST.CDS.1579